MapMan bin: Vesicle trafficking > post-Golgi trafficking > coat protein recruiting > ARF-GTPase activation > class I ARF-GAP protein
Species: Cardamine hirsuta
Database: MapMan bin assignment (PLAZA 5.0)
Identifier: 22.3.2.3.1
Parent bin: Vesicle trafficking > post-Golgi trafficking > coat protein recruiting > ARF-GTPase activation

Genes assigned to this bin (4):
- CARHR011090
- CARHR275780
- CARHR200140
- CARHR051880
